Organism: Mus musculus (translated from human by orthology)
Modification: phosphorylation
Evidence: text mining, prediction, high-throughput screens or automatic expansion of pathway diagrams; not curated as such by hand; the effect may be indirect

Proteins and sites reported downstream:
- Epha2: Tyr589 [REACH; PMID 32102381]; Tyr595 [REACH; PMID 32102381]

Upstream protein: Pold4
Protein name: DNA polymerase delta subunit 4